Target: Rbbp6
Organism: Mus musculus (translated from human by orthology)
Evidence: text mining, prediction, high-throughput screens or automatic expansion of pathway diagrams; not curated as such by hand
Identifier: P97868
Protein name: E3 ubiquitin-protein ligase RBBP6

Text-mined or predicted regulation:
Cdk1 (Cyclin-dependent kinase 1) acts on Rbbp6 [NetworKIN; PMID 17570479]
Cdk2 (Cyclin-dependent kinase 2) acts on Rbbp6 [NetworKIN; PMID 17570479]
Gsk3b (Glycogen synthase kinase-3 beta) acts on Rbbp6 [NetworKIN; PMID 17570479]
Transcription factors without a cited paper, each regulates transcription of Rbbp6: Arid3a, Cbx2 [ReMap, DoRothEA confidence D]; Cebpa, Mitf [HOCOMOCO, PAZAR, DoRothEA confidence C]; Ctcf, E2f4, Ets1, Foxa1, Gata2, Gata3, Hnf4a, Prdm14, Stat1, Tfap2c [PAZAR, DoRothEA confidence D]; Kmt2a [ARACNe-GTEx, ReMap, DoRothEA confidence C]
Phosphorylation at Ser517 by Cdk1 [KEA; PMID 17570479]
Phosphorylation at Ser731 by Cdk2 [KEA; PMID 17570479]; Gsk3b [KEA; PMID 17570479]
Phosphorylation at Ser773 by Cdk1 [KEA; PMID 17570479]
Phosphorylation at Ser1278 by Cdk2 [KEA; PMID 17570479]